Pathway: Sulfoquinovose metabolism - Rhodoferax antarcticus
KEGG pathway rac00566
Organism: Rhodoferax antarcticus (Prokaryotes > Bacteria > Betaproteobacteria > Rhodoferax)
Derived from the reference map by orthology, which does not show that the pathway is active here.
Only part of this genome's gene assignments is listed here.

Reactions:
  (2R)-3-Sulfolactate <=> 3-Sulfopyruvate. (2R)-3-Sulfolactate + NAD+ <=> 3-Sulfopyruvate + NADH + H+ (R07136, EC 1.1.1.37). Catalysed by malate dehydrogenase: RA876_05275.
